Phytohormone action > brassinosteroid > conjugation and degradation
Brassica rapa, MapMan bin assignment (PLAZA 5.0)

Identifier: 11.3.3
Parent bin: Phytohormone action > brassinosteroid
Child terms with annotated genes: Phytohormone action > brassinosteroid > conjugation and degradation > steroid sulphotransferase (3); Phytohormone action > brassinosteroid > conjugation and degradation > brassinosteroid hydroxylase (CYP72B) (1); Phytohormone action > brassinosteroid > conjugation and degradation > brassinosteroid hydroxylase (CYP72C) (3); Phytohormone action > brassinosteroid > conjugation and degradation > brassinosteroid acyltransferase (PIZZA) (1)

Phytohormone action > brassinosteroid > conjugation and degradation > steroid sulphotransferase (3):
BraA02t08379Z BraA09t38059Z BraA09t38051Z

Phytohormone action > brassinosteroid > conjugation and degradation > brassinosteroid hydroxylase (CYP72B) (1):
- BraA07t29502Z

Phytohormone action > brassinosteroid > conjugation and degradation > brassinosteroid hydroxylase (CYP72C) (3):
BraA08t35041Z, BraA09t41434Z, BraA06t24455Z

Phytohormone action > brassinosteroid > conjugation and degradation > brassinosteroid acyltransferase (PIZZA) (1):
BraA03t15151Z
